Organism: Tychaedon coryphoeus. Proteins placed by automatic annotation (unreviewed entries).

Member: dihydropyrimidine dehydrogenase (NADP(+)) (EC 1.3.1.2). Genes: Dpyd (CERCOR_R07027, A0A851R045)
  5,6-dihydrothymine + NADP(+) = thymine + NADPH + H(+) [RHEA:58284]
  5,6-dihydrouracil + NADP(+) = uracil + NADPH + H(+) [RHEA:18093]

Pathway: beta-alanine biosynthesis (amino-acid biosynthesis) in Tychaedon coryphoeus.
